Organism: Trametes coccinea BRFM310. Proteins placed by automatic annotation (unreviewed entries).

Other members. Genes: PYCCODRAFT_269157 (A0A1Y2IRT0)

Pathway: xylan degradation (glycan degradation) in Trametes coccinea BRFM310.
